DTDP-L-rhamnose biosynthesis in Listeria monocytogenes EGD-e

Class: Carbohydrate biosynthesis. Proteins placed by automatic annotation (unreviewed entries).

Member: dTDP-4-dehydrorhamnose 3,5-epimerase (EC 5.1.3.13). Genes: lmo1082 (Q8Y836)
  dTDP-4-dehydro-6-deoxy-alpha-D-glucose = dTDP-4-dehydro-beta-L-rhamnose [RHEA:16969]
Other members. Genes: lmo1084 (Q8Y834)
